A KEGG organism pathway
Organism: Staphylococcus kloosii (Prokaryotes > Bacteria > Bacilli > Staphylococcus)
Projected from a reference pathway through KEGG orthologs, so not all of it need apply to this organism.

Reaction sequence 1:
1. Acetyl-CoA <=> Acetyl phosphate. Acetyl-CoA + Orthophosphate <=> CoA + Acetyl phosphate (R00230, EC 2.3.1.8). Catalysed by phosphate acetyltransferase: pta (C7J89_12505).
2. Acetyl phosphate <=> Acetate. ATP + Acetate <=> ADP + Acetyl phosphate (R00315, EC 2.7.2.1). Catalysed by acetate kinase: C7J89_07370.

Further reactions:
  L-Glutamate => 2-Oxoglutarate. L-Glutamate + NAD+ + H2O <=> 2-Oxoglutarate + Ammonia + NADH + H+ (R00243, EC 1.4.1.2). Catalysed by glutamate dehydrogenase: C7J89_11160.
  Taurine => 5-L-Glutamyl-taurine. (5-L-Glutamyl)-peptide + Taurine <=> Peptide + 5-L-Glutamyl-taurine (R01687, EC 2.3.2.2). Catalysed by gamma-glutamyltranspeptidase / glutathione hydrolase: C7J89_00760, ggt (C7J89_01840).
  L-Alanine <=> Pyruvate. L-Alanine + NAD+ + H2O <=> Pyruvate + Ammonia + NADH + H+ (R00396, EC 1.4.1.1). Catalysed by alanine dehydrogenase: ald (C7J89_07380).

The pathway described above: Taurine and hypotaurine metabolism - Staphylococcus kloosii
KEGG pathway skl00430
Class: Metabolism > Metabolism of other amino acids

Modules complete in this genome:
  Phosphate acetyltransferase-acetate kinase pathway, acetyl-CoA => acetate (M00579)
